L-ascorbate degradation V

Organism: Cucumis melo
Source: MuskmelonCyc enzyme list, placed on PMN pathways by enzyme name (computationally predicted pathway/genome database)

Steps:
1. 2 L-ascorbate + hydrogen peroxide => L-ascorbate + dehydroascorbate + 2 H2O (EC 1.11.1.11; RXN-12440; spontaneous)
   enzyme: L-ascorbate peroxidase, encoded by MELO3C007923.2, MELO3C013362.2, MELO3C025724.2, MELO3C010627.2, MELO3C011261.2, MELO3C003559.2, MELO3C020719.2
2. dehydroascorbate + H2O + H+ => dehydroascorbate (bicyclic form) (RXN-12862; spontaneous)
3. dehydroascorbate (bicyclic form) => 2,3-didehydro-L-gulonate + H+ (RXN-12861; spontaneous)
   follows step 1
4. 2,3-didehydro-L-gulonate => 2-carboxy-L-xylonolactone (RXN-12870; spontaneous)
5. 2-carboxy-L-xylonolactone + H2O => 2-carboxy-L-threo-pentonate + H+ (RXN-12871; spontaneous)

Genes (7): MELO3C007923.2, MELO3C013362.2, MELO3C025724.2, MELO3C010627.2, MELO3C011261.2, MELO3C003559.2, MELO3C020719.2

Identifier: PWY-6959
Pathway class: L-Ascorbate Degradation
Evidence in the reference record: computational

Summary (from the reference record of this pathway):
Summary from MetaCyc:

General Background

L-ascorbate, also known as vitamin C, fulfils multiple essential roles in both plants and animals. Being a strong reducing agent, it functions as an antioxidant and a redox buffer. It is also a cofactor for several enzymes, which are involved in many important pathways, including collagen hydroxylation, carnitine biosynthesis, norepinephrine biosynthesis, and hormone and tyrosine metabolism. In plants L-ascorbate is also implicated in defense against pathogens and in control of plant growth and development. A significant proportion of a plant’s ascorbate is found in the apoplast (the aqueous solution permeating the cell walls) [PMID 15608627].

Under aerobic conditions L-ascorbate is oxidized in cells to dehydroascorbate (via the radical monodehydroascorbate radical), which can be recycled back to ascorbate by the ascorbate glutathione cycle. However, once formed, dehydroascorbate can be further broken down in vivo by irreversible reactions, escaping the ascorbate glutathione cycle.

Several pathways for the irreversible catabolism of ascorbate have been described. Facultatively aerobic bacteria such as Escherichia coli and Klebsiella pneumoniae degrade L-ascorbate by different pathways under aerobic and anaerobic conditions (see L-ascorbate degradation II (bacterial, aerobic) and L-ascorbate degradation I (bacterial, anaerobic)). The anaerobic pathway begins with phosphorylation of ascorbate (mediated by a PTS-type transporter), while the aerobic pathway proceeds via 2,3-didehydro-L-gulonate. Both pathways produce D-xylulose 5-phosphate, a centeral metabolite that is fed into the pentose phosphate pathway [PMID 18708499].

Plants from the Vitaceae family (e.g. grapes) metabolize ascorbate to L-tartrate via the intermediates 2-keto-L-gulonate and L-idonate (see pathway L-ascorbate degradation IV). The tartrate skeleton is derived from carbons 1-4 of L-ascorbate, indicating a cleavage between carbons 4 and 5 [PMID 16567629]. 

The geraniaceous plant Pelargonium crispum metabolizes ascorbate to L-tartrate and oxalate via a different pathway, with L-threonate, rather than L-idonate, as an intermediate (see pathway L-ascorbate degradation III). In this case the tartrate skeleton is derived from carbons 3-6 of L-ascorbate, indicating a cleavage between carbons 2 and 3 [PMID 15862089]. Grapes are also known to accumulate oxalate, and thus may be using both pathways to generate tartrate.

About This Pathway

2,3-didehydro-L-gulonate (DKG) is a well established degradation product of dehydroascorbate (DHA), although the pathway(s) it is involved in are not well characterized. A study of ascorbate degradation by human lens homogenates found that under non-oxidative conditions DHA was hydrolyzed to DKG, which was subsequently converted to oxalate and L-erythrulose [PMID 10727845]. These findings contradicted an earlier study of L-ascorbate degradation into oxalate in several plants, which found that DKG was a very poor substrate for oxalate production (although it is possible that the pathways differ among plants and animals) [PMID 16659288].

This pathway describes the findings of a careful study that evaluated the different chemical reactions involved in DHA catabolism in the plant apoplast [PMID 21846329]. The study determined that DHA is a branch point in ascorbate catabolism - under oxidative conditions it is oxidized to oxalate and its esters (see L-ascorbate degradation III), while under non-oxidative conditions it is hydrolyzed to DKG. The oxidation:hydrolysis ratio is determined by the concentration of reactive oxygen species. 

Under non-enzymatic, non-oxidative conditions, DKG was formed slowly and converted to 2-carboxy-L-xylonolactone, which was reversibly de-lactonized to 2-carboxy-L-threo-pentonate [PMID 21846329]. There was little evidence for enzyme activity in the catabolism of DKG. The presence of either L-ascorbate or hydrogen peroxide supressed the formation of 2-carboxy-L-xylonolactone, suggesting that DKG was diverted under these conditions to competing oxidative pathways.

The fact that the pathway proceeds non-enzymatically suggests that it may occur in the apoplast of most, if not all plants.
